MapMan bin: Cell wall organisation > cutin and suberin > cutin polyester biosynthesis > cutin synthase (DCR)
Species: Panicum hallii
Database: MapMan bin assignment (PLAZA 5.0)
Identifier: 21.9.5.3
Parent bin: Cell wall organisation > cutin and suberin > cutin polyester biosynthesis

Genes assigned to this bin (1):
- Pahal.6G306300
